Membrane Lipid Metabolism in Actibacterium mucosum KCTC 23349
Subsystem of EMBL GEMs Actibacterium mucosum KCTC 23349, a genome-scale metabolic model of Actibacterium mucosum KCTC 23349. It holds 55 reactions and 29 genes.
The model file names no subsystems; reactions are grouped by the subsystem or pathway that their identifiers have in BiGG, VMH, KEGG or MetaCyc, so a group may be only a fragment of its pathway.

1. Acyl-CoA dehydrogenase (butanoyl-CoA), EC 1.3.99.3
   Butanoyl-CoA + FAD <-> Crotonoyl-CoA + FADH2  (cytosol)
   Genes: WP_035255012.1 or WP_035260516.1 or WP_035261242.1

2. 3-hydroxyacyl-CoA dehydratase (3-hydroxybutanoyl-CoA), EC 4.2.1.55
   (S)-3-Hydroxybutanoyl-CoA <-> Crotonoyl-CoA + H2O  (cytosol)
   Genes: WP_035255490.1 or WP_035255664.1 or WP_035257766.1 or WP_035258175.1 or WP_035258193.1 or WP_035260814.1

3. Acyl-CoA dehydrogenase (hexanoyl-CoA), EC 1.3.99.3
   FAD + Hexanoyl-CoA (n-C6:0CoA) <-> FADH2 + Trans-Hex-2-enoyl-CoA  (cytosol)
   Genes: WP_035255012.1 or WP_035260516.1 or WP_035261242.1

4. 3-hydroxyacyl-CoA dehydratase (3-hydroxyhexanoyl-CoA), EC 4.2.1.74
   (S)-3-Hydroxyhexanoyl-CoA <-> H2O + Trans-Hex-2-enoyl-CoA  (cytosol)
   Genes: WP_035255490.1 or WP_035255664.1 or WP_035257766.1 or WP_035258175.1 or WP_035258193.1 or WP_035260814.1

5. Acyl-CoA dehydrogenase (octanoyl-CoA), EC 1.3.99.3
   FAD + Octanoyl-CoA (n-C8:0CoA) <-> FADH2 + Trans-Oct-2-enoyl-CoA  (cytosol)
   Genes: WP_035260516.1 or WP_035261242.1

6. 3-hydroxyacyl-CoA dehydratase (3-hydroxyoctanoyl-CoA), EC 4.2.1.74
   (S)-3-Hydroxyoctanoyl-CoA <-> H2O + Trans-Oct-2-enoyl-CoA  (cytosol)
   Genes: WP_035255490.1 or WP_035255664.1 or WP_035257766.1 or WP_035258175.1 or WP_035258193.1 or WP_035260814.1

7. Acyl-CoA dehydrogenase (dodecanoyl-CoA), EC 1.3.99.3
   Dodecanoyl-CoA (n-C12:0CoA) + FAD -> Trans-Dodec-2-enoyl-CoA + FADH2  (cytosol)
   Genes: WP_035260516.1 or WP_035261242.1

8. 3-hydroxyacyl-CoA dehydratase (3-hydroxydodecanoyl-CoA), EC 4.2.1.74
   (S)-3-Hydroxydodecanoyl-CoA <-> Trans-Dodec-2-enoyl-CoA + H2O  (cytosol)
   Genes: WP_035255490.1 or WP_035255664.1 or WP_035257766.1 or WP_035258175.1 or WP_035258193.1 or WP_035260814.1

9. Acyl-CoA dehydrogenase (tetradecanoyl-CoA), EC 1.3.99.3
   FAD + Tetradecanoyl-CoA (n-C14:0CoA) <-> FADH2 + Trans-Tetradec-2-enoyl-CoA  (cytosol)
   Genes: WP_035260516.1 or WP_035261242.1

10. 3-cis-2-trans-enoyl-CoA isomerase, EC 5.3.3.8
   Tetradecenoyl-CoA (n-C14:1CoA) <-> Trans-Tetradec-2-enoyl-CoA  (cytosol)
   Genes: WP_035255490.1 or WP_035257766.1 or WP_035258175.1 or WP_035260814.1

11. 3-hydroxyacyl-CoA dehydratase (3-hydroxytetradecanoyl-CoA), EC 4.2.1.74
   (S)-3-Hydroxytetradecanoyl-CoA <-> H2O + Trans-Tetradec-2-enoyl-CoA  (cytosol)
   Genes: WP_035255490.1 or WP_035255664.1 or WP_035257766.1 or WP_035258175.1 or WP_035258193.1 or WP_035260814.1

12. Acyl-CoA dehydrogenase (octadecanoyl-CoA)
   FAD + Stearoyl-CoA (n-C18:0CoA) <-> FADH2 + Trans-Octadec-2-enoyl-CoA  (cytosol)
   Genes: WP_035260516.1 or WP_035261242.1

13. 3-cis-2-trans-enoyl-CoA isomerase, EC 5.3.3.8
   Octadecenoyl-CoA (n-C18:1CoA) <-> Trans-Octadec-2-enoyl-CoA  (cytosol)
   Genes: WP_035255490.1 or WP_035257766.1 or WP_035258175.1 or WP_035260814.1

14. 3-hydroxyacyl-CoA dehydratase (3-hydroxyoctadecanoyl-CoA), EC 4.2.1.134
   (S)-3-Hydroxyoctadecanoyl-CoA <-> H2O + Trans-Octadec-2-enoyl-CoA  (cytosol)
   Genes: WP_035255490.1 or WP_035257766.1 or WP_035258175.1 or WP_035258193.1 or WP_035260814.1

15. 3-cis-2-trans-enoyl-CoA isomerase, EC 5.3.3.8
   Hexadecenoyl-CoA (n-C16:1CoA) <-> Trans-Hexadec-2-enoyl-CoA  (cytosol)
   Genes: WP_035255490.1 or WP_035257766.1 or WP_035258175.1 or WP_035260814.1

16. Acyl-CoA dehydrogenase (hexadecanoyl-CoA), EC 1.3.99.3
   FAD + Palmitoyl-CoA (n-C16:0CoA) <-> FADH2 + Trans-Hexadec-2-enoyl-CoA  (cytosol)
   Genes: WP_035260516.1 or WP_035261242.1

17. 3-hydroxyacyl-CoA dehydratase (3-hydroxyhexadecanoyl-CoA), EC 4.2.1.74
   (S)-3-Hydroxyhexadecanoyl-CoA <-> H2O + Trans-Hexadec-2-enoyl-CoA  (cytosol)
   Genes: WP_035255490.1 or WP_035255664.1 or WP_035257766.1 or WP_035258175.1 or WP_035258193.1 or WP_035260814.1

18. Acetyl-CoA C-acetyltransferase, EC 2.3.1.9
   2 Acetyl-CoA <-> Acetoacetyl-CoA + CoA  (cytosol)
   Genes: WP_035255702.1 or WP_035258308.1 or WP_035260510.1 or WP_035261690.1

19. 3-hydroxyacyl-CoA dehydrogenase (acetoacetyl-CoA), EC 1.1.1.35
   Acetoacetyl-CoA + H+ + NADH <-> (S)-3-Hydroxybutanoyl-CoA + NAD+  (cytosol)
   Genes: WP_035254989.1 or WP_035255490.1 or WP_035258193.1

20. 3-hydroxyacyl-CoA dehydrogenase (acetoacetyl-CoA), EC 1.1.1.35
   (S)-3-Hydroxybutanoyl-CoA + NAD+ -> Acetoacetyl-CoA + H+ + NADH  (cytosol)
   Genes: WP_035255490.1 or WP_035258193.1 or WP_035261663.1

21. Acetyl-CoA C-acyltransferase (butanoyl-CoA) (r), EC 2.3.1.9
   Acetyl-CoA + Butanoyl-CoA <-> 3-Oxohexanoyl-CoA + CoA  (cytosol)
   Genes: WP_035258308.1 or WP_035260510.1

22. 3-hydroxyacyl-CoA dehydrogenase (3-oxohexanoyl-CoA), EC 1.1.1.35
   3-Oxohexanoyl-CoA + H+ + NADH <-> (S)-3-Hydroxyhexanoyl-CoA + NAD+  (cytosol)
   Genes: WP_035254989.1 or WP_035255490.1 or WP_035258193.1

23. 3-hydroxyacyl-CoA dehydrogenase (3-oxohexanoyl-CoA), EC 1.1.1.35
   (S)-3-Hydroxyhexanoyl-CoA + NAD+ -> 3-Oxohexanoyl-CoA + H+ + NADH  (cytosol)
   Genes: WP_035255490.1 or WP_035258193.1 or WP_035261663.1

24. Acetyl-CoA C-acyltransferase (hexanoyl-CoA) (r), EC 2.3.1.9
   Acetyl-CoA + Hexanoyl-CoA (n-C6:0CoA) <-> 3-Oxooctanoyl-CoA + CoA  (cytosol)
   Genes: WP_035260510.1

25. 3-hydroxyacyl-CoA dehydrogenase (3-oxooctanoyl-CoA), EC 1.1.1.35
   3-Oxooctanoyl-CoA + H+ + NADH <-> (S)-3-Hydroxyoctanoyl-CoA + NAD+  (cytosol)
   Genes: WP_035254989.1 or WP_035255490.1 or WP_035258193.1

26. 3-hydroxyacyl-CoA dehydrogenase (3-oxooctanoyl-CoA), EC 1.1.1.35
   (S)-3-Hydroxyoctanoyl-CoA + NAD+ -> 3-Oxooctanoyl-CoA + H+ + NADH  (cytosol)
   Genes: WP_035255490.1 or WP_035258193.1 or WP_035261663.1

27. Acetyl-CoA C-acyltransferase (octanoyl-CoA) (r), EC 2.3.1.9
   Acetyl-CoA + Octanoyl-CoA (n-C8:0CoA) <-> 3-Oxodecanoyl-CoA + CoA  (cytosol)
   Genes: WP_035260510.1

28. 3-hydroxyacyl-CoA dehydrogenase (3-oxodecanoyl-CoA), EC 1.1.1.35
   3-Oxodecanoyl-CoA + H+ + NADH <-> (S)-3-Hydroxydecanoyl-CoA + NAD+  (cytosol)
   Genes: WP_035254989.1 or WP_035255490.1 or WP_035258193.1

29. 3-hydroxyacyl-CoA dehydratase (3-hydroxydecanoyl-CoA), EC 4.2.1.74
   (S)-3-Hydroxydecanoyl-CoA <-> Trans-Dec-2-enoyl-CoA + H2O  (cytosol)
   Genes: WP_035255490.1 or WP_035255664.1 or WP_035257766.1 or WP_035258175.1 or WP_035258193.1 or WP_035260814.1

30. Acyl-CoA dehydrogenase (decanoyl-CoA), EC 1.3.99.3
   Decanoyl-CoA (n-C10:0CoA) + FAD <-> Trans-Dec-2-enoyl-CoA + FADH2  (cytosol)
   Genes: WP_035260516.1 or WP_035261242.1

31. 3-hydroxyacyl-CoA dehydrogenase (3-oxodecanoyl-CoA), EC 1.1.1.35
   (S)-3-Hydroxydecanoyl-CoA + NAD+ -> 3-Oxodecanoyl-CoA + H+ + NADH  (cytosol)
   Genes: WP_035255490.1 or WP_035258193.1 or WP_035261663.1

32. Acetyl-CoA C-acyltransferase (decanoyl-CoA) (r), EC 2.3.1.9
   3-Oxododecanoyl-CoA + CoA -> Acetyl-CoA + Decanoyl-CoA (n-C10:0CoA)  (cytosol)
   Genes: WP_035260510.1

33. Acetyl-CoA C-acyltransferase (dodecanoyl-CoA) (r), EC 2.3.1.9
   Acetyl-CoA + Dodecanoyl-CoA (n-C12:0CoA) <-> 3-Oxotetradecanoyl-CoA + CoA  (cytosol)
   Genes: WP_035260510.1

34. 3-hydroxyacyl-CoA dehydrogenase (3-oxotetradecanoyl-CoA), EC 1.1.1.35
   3-Oxotetradecanoyl-CoA + H+ + NADH <-> (S)-3-Hydroxytetradecanoyl-CoA + NAD+  (cytosol)
   Genes: WP_035254989.1 or WP_035255490.1 or WP_035258193.1

35. 3-hydroxyacyl-CoA dehydrogenase (3-oxotetradecanoyl-CoA), EC 1.1.1.35
   (S)-3-Hydroxytetradecanoyl-CoA + NAD+ -> 3-Oxotetradecanoyl-CoA + H+ + NADH  (cytosol)
   Genes: WP_035255490.1 or WP_035258193.1 or WP_035261663.1

36. Acetyl-CoA C-acyltransferase (tetradecanoyl-CoA) (r), EC 2.3.1.9
   Acetyl-CoA + Tetradecanoyl-CoA (n-C14:0CoA) <-> 3-Oxohexadecanoyl-CoA + CoA  (cytosol)
   Genes: WP_035260510.1

37. 3-hydroxyacyl-CoA dehydrogenase (3-oxohexadecanoyl-CoA), EC 1.1.1.35
   3-Oxohexadecanoyl-CoA + H+ + NADH <-> (S)-3-Hydroxyhexadecanoyl-CoA + NAD+  (cytosol)
   Genes: WP_035254989.1 or WP_035255490.1 or WP_035258193.1

38. 3-hydroxyacyl-CoA dehydrogenase (3-oxohexadecanoyl-CoA), EC 1.1.1.35
   (S)-3-Hydroxyhexadecanoyl-CoA + NAD+ -> 3-Oxohexadecanoyl-CoA + H+ + NADH  (cytosol)
   Genes: WP_035255490.1 or WP_035258193.1 or WP_035261663.1

39. Acetyl-CoA acyltransferase (hexadecanoyl-CoA), (r)
   3-Oxooctadecanoyl-CoA + CoA <-> Acetyl-CoA + Palmitoyl-CoA (n-C16:0CoA)  (cytosol)
   Genes: WP_035260510.1

40. Acetyl-CoA carboxylase, EC 6.4.1.2
   Acetyl-CoA + ATP + Bicarbonate -> ADP + H+ + Malonyl-CoA + Phosphate  (cytosol)
   Genes: WP_035255162.1 and WP_035258244.1 and WP_035258245.1 and WP_035259904.1

41. Malonyl-CoA-ACP transacylase, EC 2.3.1.86
   Acyl carrier protein + Malonyl-CoA <-> CoA + Malonyl-[acyl-carrier protein]  (cytosol)
   Genes: WP_035257504.1

42. Fatty acid biosynthesis (n-C12:0)
   Acetoacetyl-ACP + 14 H+ + 4 Malonyl-[acyl-carrier protein] + 10 NADPH -> 4 Acyl carrier protein + 4 CO2 + Dodecanoyl-ACP (n-C12:0ACP) + 5 H2O + 10 NADP+  (cytosol)
   Genes: (WP_035256718.1 and WP_035256728.1 and WP_035258045.1 and WP_035258052.1) or (WP_035256718.1 and WP_035258045.1 and WP_035258050.1 and WP_035258052.1)

43. Acetyl-CoA ACP transacylase, EC 2.3.1.86
   Acyl carrier protein + Acetyl-CoA <-> Acetyl-ACP + CoA  (cytosol)
   Genes: WP_035256728.1 or WP_035256851.1 or WP_035258050.1 or (WP_035256725.1 and WP_035256851.1)

44. Beta-ketoacyl-ACP synthase, EC 2.3.1.86
   Acetyl-ACP + H+ + Malonyl-[acyl-carrier protein] -> Acyl carrier protein + Acetoacetyl-ACP + CO2  (cytosol)
   Genes: WP_035256728.1 or WP_035256851.1 or WP_035257315.1 or WP_035258050.1

45. Fatty acid biosynthesis (n-C14:0)
   Acetoacetyl-ACP + 17 H+ + 5 Malonyl-[acyl-carrier protein] + 12 NADPH -> 5 Acyl carrier protein + 5 CO2 + 6 H2O + Myristoyl-ACP (n-C14:0ACP) + 12 NADP+  (cytosol)
   Genes: (WP_035256718.1 and WP_035256728.1 and WP_035258045.1 and WP_035258052.1) or (WP_035256718.1 and WP_035258045.1 and WP_035258050.1 and WP_035258052.1)

46. Fatty acid biosynthesis (n-C16:0)
   Acetoacetyl-ACP + 20 H+ + 6 Malonyl-[acyl-carrier protein] + 14 NADPH -> 6 Acyl carrier protein + 6 CO2 + 7 H2O + 14 NADP+ + Palmitoyl-ACP (n-C16:0ACP)  (cytosol)
   Genes: (WP_035256718.1 and WP_035256728.1 and WP_035258045.1 and WP_035258052.1) or (WP_035256718.1 and WP_035258045.1 and WP_035258050.1 and WP_035258052.1)

47. 3-hydroxy-myristoyl-ACP synthesis
   Dodecanoyl-ACP (n-C12:0ACP) + 2 H+ + Malonyl-[acyl-carrier protein] + NADPH -> (R)-3-Hydroxytetradecanoyl-[acyl-carrier protein] + Acyl carrier protein + CO2 + NADP+  (cytosol)
   Genes: (WP_035256718.1 and WP_035256728.1) or (WP_035256718.1 and WP_035258050.1)

48. Beta-ketoacyl-ACP synthase (2), EC 2.3.1.180
   Acetyl-CoA + H+ + Malonyl-[acyl-carrier protein] -> Acetoacetyl-ACP + CO2 + CoA  (cytosol)
   Genes: WP_035256728.1 or WP_035256851.1

49. Malonyl-ACP decarboxylase, EC 4.1.1.87
   H+ + Malonyl-[acyl-carrier protein] -> Acetyl-ACP + CO2  (cytosol)
   Genes: WP_035256728.1 or WP_035256851.1 or WP_035257315.1 or WP_035258050.1

50. CDP-Diacylglycerol pyrophostatase (Ecoli)
   H2O + 0.02 CDPdiacylglycerol (E coli) -> CMP + 2 H+ + 0.02 Phosphatidate (E.coli)  (cytosol)

51. CDP-Diacylglycerol synthetase (Ecoli)
   CTP + H+ + 0.02 Phosphatidate (E.coli) <-> Diphosphate + 0.02 CDPdiacylglycerol (E coli)  (cytosol)
   Genes: WP_035257287.1

52. 3-hydroxyacyl-CoA dehydrogenase (3-oxododecanoyl-CoA), EC 1.1.1.35
   3-Oxododecanoyl-CoA + H+ + NADH <-> (S)-3-Hydroxydodecanoyl-CoA + NAD+  (cytosol)
   Genes: WP_035254989.1 or WP_035255490.1 or WP_035258193.1

53. 3-hydroxyacyl-CoA dehydrogenase (3-oxododecanoyl-CoA), EC 1.1.1.35
   (S)-3-Hydroxydodecanoyl-CoA + NAD+ -> 3-Oxododecanoyl-CoA + H+ + NADH  (cytosol)
   Genes: WP_035255490.1 or WP_035258193.1 or WP_035261663.1

54. 3-hydroxyacyl-CoA dehydrogenase (3-oxooctadecanoyl-CoA), peroxisomal, EC 1.1.1.35
   3-Oxooctadecanoyl-CoA + H+ + NADH <-> (S)-3-Hydroxyoctadecanoyl-CoA + NAD+  (cytosol)
   Genes: WP_035254989.1 or WP_035255490.1 or WP_035258193.1

55. 3-hydroxyacyl-CoA dehydrogenase (3-oxooctadecanoyl-CoA), EC 1.1.1.35
   (S)-3-Hydroxyoctadecanoyl-CoA + NAD+ -> 3-Oxooctadecanoyl-CoA + H+ + NADH  (cytosol)
   Genes: WP_035255490.1 or WP_035258193.1